MapMan bin: RNA biosynthesis > transcriptional regulation > B3  transcription factor superfamily > transcription factor (ARF)
Species: Oryza sativa ssp. japonica
Database: MapMan bin assignment (PLAZA 5.0)
Identifier: 15.5.5.1
Parent bin: RNA biosynthesis > transcriptional regulation > B3  transcription factor superfamily

Genes assigned to this bin (24):
- LOC4350610 (auxin response factor 23-like)
- LOC4341882 (auxin response factor 18-like)
- LOC4326957 (auxin response factor 4-like)
- LOC4336419 (auxin response factor 10)
- LOC4348918 (auxin response factor 22-like)
- LOC4337363 (auxin response factor 12-like)
- LOC4327785 (auxin response factor 1-like)
- LOC4341841 (auxin response factor 17-like)
- LOC4329672 (auxin response factor 7-like)
- LOC9268260 (auxin response factor 15-like)
- LOC4352211 (auxin response factor 24-like)
- LOC4352783 (auxin response factor 25-like)
- LOC4335934 (auxin response factor 9-like)
- LOC9270361 (auxin response factor 16-like)
- LOC9269399 (auxin response factor 13-like)
- LOC4341978 (auxin response factor 19-like)
- LOC4339313 (auxin response factor 14-like)
- LOC4337309 (auxin response factor 11)
- LOC4328406 (auxin response factor 6-like)
- LOC4328265 (auxin response factor 5)
- LOC4330045 (auxin response factor 8-like)
- Os08g0520550
- LOC4325895 (auxin response factor 2-like)
- LOC4327014 (auxin response factor 3-like)
